Organism: Lotus japonicus
Source: MapMan bin assignment (MapMan store resource 543)

Circadian clock system (35):
lotjagi1g1v0041000, lotjagi1g1v0297400, lotjagi1g1v0365400, lotjagi1g1v0627400, lotjagi1g1v0637200, lotjagi1g1v0718500, lotjagi1g1v0796900, lotjagi2g1v0124500, lotjagi2g1v0145900, lotjagi2g1v0365500, lotjagi2g1v0451800, lotjagi3g1v0112500, lotjagi3g1v0386900, lotjagi3g1v0404000_lc, lotjagi3g1v0404800, lotjagi3g1v0415900, lotjagi3g1v0429200, lotjagi3g1v0490000, lotjagi4g1v0020500, lotjagi4g1v0034000, lotjagi4g1v0074600, lotjagi4g1v0251000, lotjagi4g1v0327000, lotjagi4g1v0456300, lotjagi5g1v0027900,
lotjagi5g1v0072700, lotjagi5g1v0073100, lotjagi5g1v0167600, lotjagi5g1v0186700, lotjagi5g1v0296400, lotjagi5g1v0302800_lc, lotjagi5g1v0315000, lotjagi5g1v0365800, lotjagi6g1v0226400, lotjagi6g1v0353300

TOR (Target Of Rapamycin) signalling (10):
lotjagi1g1v0244700_lc, lotjagi6g1v0320200, lotjagi4g1v0225400, lotjagi4g1v0073200, lotjagi2g1v0459200, lotjagi2g1v0118200, lotjagi1g1v0452200, lotjagi4g1v0147600, lotjagi1g1v0458000, lotjagi4g1v0242500_lc

UPR (Unfolded Protein Response) signalling (14):
lotjagi1g1v0658700, lotjagi1g1v0748500, lotjagi2g1v0217500, lotjagi2g1v0353800, lotjagi3g1v0450600, lotjagi3g1v0553100, lotjagi4g1v0134700, lotjagi4g1v0149600, lotjagi4g1v0333900, lotjagi5g1v0132100, lotjagi6g1v0216600, lotjagi6g1v0261800, lotjagi6g1v0309200, lotjagi6g1v0323600

RAM of Ace2 and Morphogenesis) signalling (15):
lotjagi2g1v0272100, lotjagi2g1v0342100, lotjagi4g1v0008200_lc, lotjagi6g1v0301600, lotjagi5g1v0190300, lotjagi2g1v0293700, lotjagi1g1v0209900, lotjagi6g1v0228600, lotjagi5g1v0027800, lotjagi5g1v0156800, lotjagi6g1v0286100, lotjagi6g1v0225300, lotjagi1g1v0707500, lotjagi1g1v0368700, lotjagi6g1v0004700

PpGpp (hyperphosphorylated guanylate) signalling (3):
lotjagi1g1v0763000 lotjagi4g1v0313700 lotjagi3g1v0414100

YDA-MAPK signalling module (6):
lotjagi2g1v0139500, lotjagi2g1v0364800, lotjagi3g1v0342900, lotjagi4g1v0067400, lotjagi4g1v0427600, lotjagi5g1v0298300

Retrograde signalling (7):
lotjagi5g1v0284600, lotjagi2g1v0336000, lotjagi1g1v0075500, lotjagi1g1v0411100, lotjagi2g1v0327000, lotjagi1g1v0521700, lotjagi4g1v0021400

Programmed Cell Death (PCD) system (36):
lotjagi4g1v0059700 lotjagi4g1v0035600 lotjagi1g1v0597100 lotjagi1g1v0467400 lotjagi1g1v0441100 lotjagi6g1v0213800 lotjagi4g1v0035500 lotjagi3g1v0377300 lotjagi4g1v0055900 lotjagi6g1v0352200 lotjagi4g1v0188000 lotjagi1g1v0616600 lotjagi4g1v0025700 lotjagi6g1v0316400 lotjagi3g1v0152200 lotjagi3g1v0377200 lotjagi4g1v0422300 lotjagi4g1v0196700 lotjagi3g1v0034100 lotjagi1g1v0569300 lotjagi1g1v0365800 lotjagi3g1v0142800 lotjagi2g1v0419700 lotjagi1g1v0616200 lotjagi4g1v0361800
lotjagi3g1v0378200 lotjagi1g1v0467500 lotjagi1g1v0310400 lotjagi3g1v0483300_lc lotjagi5g1v0040100 lotjagi4g1v0262300 lotjagi1g1v0653700_lc lotjagi1g1v0776600 lotjagi4g1v0209700 lotjagi2g1v0415300 lotjagi4g1v0390200

SnRK1-kinase regulatory system (29):
lotjagi1g1v0004800, lotjagi1g1v0055200, lotjagi1g1v0149000_lc, lotjagi1g1v0246200, lotjagi1g1v0390700, lotjagi1g1v0506500, lotjagi1g1v0566200, lotjagi1g1v0717200, lotjagi1g1v0772400, lotjagi2g1v0307400, lotjagi2g1v0360800, lotjagi2g1v0417500, lotjagi3g1v0016100, lotjagi3g1v0071100, lotjagi3g1v0161500, lotjagi3g1v0409000, lotjagi3g1v0487800, lotjagi4g1v0192000, lotjagi4g1v0222200, lotjagi4g1v0322400, lotjagi4g1v0339000, lotjagi4g1v0344600, lotjagi5g1v0063500, lotjagi5g1v0169000, lotjagi5g1v0312600,
lotjagi6g1v0222300, lotjagi6g1v0247700, lotjagi6g1v0251600, lotjagi6g1v0283000

14-3-3 regulatory system (11):
lotjagi1g1v0142400 lotjagi1g1v0339500 lotjagi1g1v0348500 lotjagi1g1v0542300 lotjagi1g1v0542400 lotjagi1g1v0551800 lotjagi2g1v0295600 lotjagi3g1v0158300 lotjagi3g1v0450800 lotjagi4g1v0087800 lotjagi4g1v0377600

ROP-GTPase regulatory system (79):
lotjagi3g1v0164900, lotjagi5g1v0075200, lotjagi1g1v0558900, lotjagi5g1v0154700, lotjagi2g1v0458000, lotjagi4g1v0008700, lotjagi1g1v0476400, lotjagi4g1v0130300, lotjagi6g1v0003400, lotjagi1g1v0484700, lotjagi1g1v0083200, lotjagi5g1v0260300, lotjagi3g1v0383300, lotjagi1g1v0430200, lotjagi5g1v0261200, lotjagi2g1v0324600, lotjagi4g1v0367800, lotjagi3g1v0132500, lotjagi1g1v0743900, lotjagi1g1v0577200, lotjagi1g1v0006000, lotjagi3g1v0018200, lotjagi3g1v0222000, lotjagi3g1v0401300, lotjagi2g1v0379300,
lotjagi4g1v0229600, lotjagi1g1v0430100, lotjagi4g1v0173900, lotjagi2g1v0328300, lotjagi1g1v0707100, lotjagi4g1v0064700, lotjagi1g1v0530300, lotjagi6g1v0175900, lotjagi5g1v0189200, lotjagi6g1v0286900, lotjagi3g1v0520900, lotjagi4g1v0142800, lotjagi6g1v0303700, lotjagi4g1v0302400, lotjagi1g1v0050600, lotjagi1g1v0706400, lotjagi1g1v0496100_lc, lotjagi2g1v0219200, lotjagi3g1v0533000, lotjagi3g1v0146600, lotjagi1g1v0044400, lotjagi3g1v0448600, lotjagi1g1v0776100, lotjagi3g1v0489200, lotjagi3g1v0523100,
lotjagi1g1v0084000, lotjagi1g1v0418600, lotjagi1g1v0675100, lotjagi5g1v0017500, lotjagi1g1v0732200, lotjagi1g1v0743300, lotjagi3g1v0177500, lotjagi3g1v0476500, lotjagi2g1v0391300, lotjagi3g1v0161200_lc, lotjagi3g1v0366900, lotjagi2g1v0364100, lotjagi4g1v0128400, lotjagi2g1v0347200, lotjagi3g1v0299000, lotjagi1g1v0795800, lotjagi1g1v0348300, lotjagi6g1v0068200, lotjagi6g1v0241400, lotjagi3g1v0161100, lotjagi6g1v0068800, lotjagi2g1v0380900, lotjagi5g1v0031900, lotjagi5g1v0114600, lotjagi1g1v0183200,
lotjagi5g1v0325000, lotjagi4g1v0296300, lotjagi2g1v0218300, lotjagi5g1v0218100

Phosphatidylinositol and inositol phosphate system (101):
lotjagi2g1v0157200, lotjagi5g1v0154400, lotjagi1g1v0120200, lotjagi6g1v0286000, lotjagi2g1v0189800, lotjagi4g1v0079500, lotjagi1g1v0442800, lotjagi1g1v0077700, lotjagi5g1v0069800, lotjagi4g1v0275900, lotjagi2g1v0071300, lotjagi5g1v0311800, lotjagi3g1v0498100, lotjagi2g1v0115800, lotjagi1g1v0152500, lotjagi1g1v0318700, lotjagi3g1v0056400, lotjagi4g1v0415400, lotjagi2g1v0416100, lotjagi4g1v0409200, lotjagi1g1v0285300, lotjagi5g1v0187600, lotjagi6g1v0075400, lotjagi5g1v0202600, lotjagi1g1v0770600,
lotjagi5g1v0286800, lotjagi3g1v0109700, lotjagi5g1v0230300_lc, lotjagi1g1v0057800, lotjagi1g1v0077600, lotjagi6g1v0220800_lc, lotjagi1g1v0254500, lotjagi4g1v0356600, lotjagi4g1v0067700, lotjagi2g1v0321200, lotjagi5g1v0329400, lotjagi1g1v0077800, lotjagi2g1v0452900, lotjagi5g1v0019800, lotjagi1g1v0497700, lotjagi4g1v0368800, lotjagi1g1v0657300, lotjagi1g1v0685600, lotjagi3g1v0294300, lotjagi4g1v0162700_lc, lotjagi1g1v0664200, lotjagi1g1v0410900, lotjagi3g1v0318000, lotjagi6g1v0360000_lc, lotjagi1g1v0120100,
lotjagi1g1v0706500, lotjagi1g1v0508600, lotjagi1g1v0592300, lotjagi3g1v0519900, lotjagi5g1v0230500, lotjagi4g1v0399900, lotjagi3g1v0308200, lotjagi2g1v0409100, lotjagi1g1v0520500, lotjagi5g1v0085000, lotjagi2g1v0404800, lotjagi2g1v0343600, lotjagi4g1v0388800, lotjagi2g1v0255400, lotjagi4g1v0144800, lotjagi5g1v0033400, lotjagi4g1v0399700, lotjagi5g1v0123600, lotjagi1g1v0361500, lotjagi2g1v0355700, lotjagi1g1v0697900, lotjagi3g1v0089300, lotjagi6g1v0075500, lotjagi5g1v0169900, lotjagi4g1v0033700,
lotjagi4g1v0356900, lotjagi5g1v0329800, lotjagi2g1v0442900, lotjagi2g1v0334600, lotjagi1g1v0570200, lotjagi5g1v0283000, lotjagi3g1v0409400, lotjagi3g1v0408200, lotjagi4g1v0356700_lc, lotjagi4g1v0436200, lotjagi2g1v0024400, lotjagi5g1v0012800, lotjagi6g1v0085700, lotjagi1g1v0421700, lotjagi6g1v0021500, lotjagi3g1v0550100, lotjagi5g1v0319400, lotjagi3g1v0556800, lotjagi4g1v0190000, lotjagi4g1v0319800, lotjagi4g1v0319600, lotjagi2g1v0253300, lotjagi1g1v0792800, lotjagi3g1v0396100, lotjagi1g1v0719300,
lotjagi2g1v0290100

Pyrophosphate homeostasis (9):
lotjagi1g1v0665200, lotjagi1g1v0797900, lotjagi2g1v0388000, lotjagi3g1v0353900, lotjagi3g1v0405100, lotjagi4g1v0119600, lotjagi4g1v0279600, lotjagi5g1v0069400, lotjagi6g1v0346300

Calcium-dependent signalling (103):
lotjagi5g1v0135600, lotjagi1g1v0622200, lotjagi4g1v0274800, lotjagi4g1v0436500, lotjagi4g1v0129000, lotjagi4g1v0148500, lotjagi1g1v0448500, lotjagi4g1v0015000, lotjagi4g1v0297500, lotjagi5g1v0003000, lotjagi1g1v0715200, lotjagi1g1v0162300, lotjagi6g1v0159300, lotjagi1g1v0134300, lotjagi6g1v0083300, lotjagi6g1v0059400, lotjagi4g1v0456700, lotjagi4g1v0194200, lotjagi1g1v0653000, lotjagi0g1v0000400, lotjagi6g1v0104500, lotjagi1g1v0597400, lotjagi1g1v0414900, lotjagi3g1v0177300, lotjagi3g1v0350000,
lotjagi6g1v0189800, lotjagi4g1v0463700, lotjagi1g1v0560900, lotjagi4g1v0152800, lotjagi5g1v0280300, lotjagi1g1v0214100, lotjagi5g1v0108700, lotjagi3g1v0401800, lotjagi3g1v0094200, lotjagi6g1v0204400, lotjagi6g1v0281000, lotjagi4g1v0287000, lotjagi2g1v0400700_lc, lotjagi2g1v0418600, lotjagi2g1v0198000, lotjagi1g1v0663300, lotjagi1g1v0232100, lotjagi3g1v0307700, lotjagi6g1v0059200, lotjagi6g1v0001700, lotjagi1g1v0051300, lotjagi1g1v0013900, lotjagi1g1v0454100, lotjagi6g1v0217400, lotjagi2g1v0381200,
lotjagi5g1v0194100, lotjagi5g1v0214200, lotjagi6g1v0321800, lotjagi4g1v0378200, lotjagi3g1v0497600, lotjagi1g1v0504700, lotjagi1g1v0330000, lotjagi1g1v0028900, lotjagi1g1v0442000, lotjagi2g1v0400500, lotjagi1g1v0107900, lotjagi4g1v0073500, lotjagi6g1v0139800, lotjagi3g1v0004300, lotjagi1g1v0454600, lotjagi5g1v0050900, lotjagi6g1v0210400, lotjagi3g1v0033700, lotjagi1g1v0285500, lotjagi2g1v0426600, lotjagi4g1v0244900, lotjagi3g1v0395800_lc, lotjagi3g1v0425900, lotjagi1g1v0539500, lotjagi4g1v0356400,
lotjagi3g1v0395400, lotjagi4g1v0222800, lotjagi2g1v0070600, lotjagi4g1v0313800, lotjagi1g1v0108000, lotjagi1g1v0093200, lotjagi4g1v0168900, lotjagi1g1v0460600, lotjagi1g1v0000800, lotjagi4g1v0272000, lotjagi1g1v0054700, lotjagi1g1v0093400, lotjagi3g1v0109500, lotjagi4g1v0356300, lotjagi1g1v0581100, lotjagi1g1v0719700, lotjagi3g1v0301000, lotjagi4g1v0261500, lotjagi6g1v0015700, lotjagi5g1v0041500, lotjagi1g1v0780900, lotjagi4g1v0127800, lotjagi1g1v0055100, lotjagi1g1v0238000, lotjagi1g1v0417300,
lotjagi1g1v0539700, lotjagi4g1v0416300, lotjagi6g1v0178500

G-protein-dependent signalling (18):
lotjagi1g1v0570800, lotjagi1g1v0797500, lotjagi2g1v0010100, lotjagi2g1v0191500, lotjagi2g1v0338700, lotjagi2g1v0397300, lotjagi3g1v0413100, lotjagi3g1v0502900, lotjagi3g1v0507700, lotjagi4g1v0111000, lotjagi4g1v0323500, lotjagi5g1v0045000, lotjagi5g1v0048500, lotjagi5g1v0173700, lotjagi5g1v0193700, lotjagi5g1v0194000, lotjagi6g1v0100800, lotjagi6g1v0224200_lc

MapMan bin: Multi-process regulation
Identifier: 27
Child terms with annotated genes: Multi-process regulation > circadian clock system (35); Multi-process regulation > TOR (Target Of Rapamycin) signalling (10); Multi-process regulation > UPR (Unfolded Protein Response) signalling (14); Multi-process regulation > RAM (Regulation of Ace2 and Morphogenesis) signalling (15); Multi-process regulation > ppGpp (hyperphosphorylated guanylate) signalling (3); Multi-process regulation > YDA-MAPK signalling module (6); Multi-process regulation > retrograde signalling (7); Multi-process regulation > Programmed Cell Death (PCD) system (36); Multi-process regulation > SnRK1-kinase regulatory system (29); Multi-process regulation > 14-3-3 regulatory system (11); Multi-process regulation > ROP-GTPase regulatory system (79); Multi-process regulation > phosphatidylinositol and inositol phosphate system (101); Multi-process regulation > pyrophosphate homeostasis (9); Multi-process regulation > calcium-dependent signalling (103); Multi-process regulation > G-protein-dependent signalling (18)
